# Folate transport and metabolism - Chryseobacterium cucumeris
KEGG pathway ccuc04981
Organism: Chryseobacterium cucumeris (Prokaryotes > Bacteria > Bacteroidota > Chryseobacterium)
Genes are placed on KEGG's reference pathway by orthology. The organism may not use every step.
Only part of this genome's gene assignments is listed here.
Class: Organismal Systems > Digestive system

Genes:
metH (JNG87_20645): methionine synthase [K00548; EC 2.1.1.13]
